Organism: Indicator maculatus. Proteins placed by automatic annotation (unreviewed entries).

Member: deoxyhypusine monooxygenase (EC 1.14.99.29). Genes: Dohh (INDMAC_R04203, A0A7L1GZU9)
  [eIF5A protein]-deoxyhypusine + AH2 + O2 = [eIF5A protein]-hypusine + A + H2O [RHEA:14101]

Pathway: eIF5A hypusination (protein modification) in Indicator maculatus.
